Glycogen biosynthesis in Ogataea arabinofermentans

Class: Glycan biosynthesis. Proteins placed by automatic annotation (unreviewed entries).

Member: glycogen(starch) synthase (EC 2.4.1.11). Genes: CANARDRAFT_8644 (A0A1E4SXR8)
  [(1->4)-alpha-D-glucosyl](n) + UDP-alpha-D-glucose = [(1->4)-alpha-D-glucosyl](n+1) + UDP + H(+) [RHEA:18549]
Other members. Genes: CANARDRAFT_6776 (A0A1E4T3F8)
